Pathway: Lysine degradation - Anas platyrhynchos (mallard)
KEGG pathway apla00310
Organism: Anas platyrhynchos (mallard) (Eukaryotes > Animals > Birds > Anseriformes)
The steps and any description are KEGG's general ones. This genome's genes are matched to them by orthology.
Class: Metabolism > Amino acid metabolism

Lysine degradation, lysine => saccharopine => acetoacetyl-CoA (module M00032, partly present):
Step 1: L-Lysine => N6-(L-1,3-Dicarboxypropyl)-L-lysine. N6-(L-1,3-Dicarboxypropyl)-L-lysine + NADP+ + H2O <=> L-Lysine + 2-Oxoglutarate + NADPH + H+ (R00716, EC 1.5.1.8). Catalysed by alpha-aminoadipic semialdehyde synthase: AASS (101793380).
Step 2: N6-(L-1,3-Dicarboxypropyl)-L-lysine <=> L-2-Aminoadipate 6-semialdehyde. N6-(L-1,3-Dicarboxypropyl)-L-lysine + NAD+ + H2O <=> L-Glutamate + L-2-Aminoadipate 6-semialdehyde + NADH + H+ (R02313, EC 1.5.1.9). Catalysed by alpha-aminoadipic semialdehyde synthase: AASS.
Step 3: L-2-Aminoadipate 6-semialdehyde => L-2-Aminoadipate. L-2-Aminoadipate 6-semialdehyde + NAD+ + H2O <=> L-2-Aminoadipate + NADH + H+ (R03102, EC 1.2.1.31). Catalysed by aldehyde dehydrogenase family 7 member A1: ALDH7A1 (101793275). Alternatively: L-2-Aminoadipate 6-semialdehyde + NADP+ + H2O <=> L-2-Aminoadipate + NADPH + H+ (R03103, EC 1.2.1.31). Catalysed by aldehyde dehydrogenase family 7 member A1: ALDH7A1.
Step 4: L-2-Aminoadipate <=> 2-Oxoadipate. L-2-Aminoadipate + 2-Oxoglutarate <=> 2-Oxoadipate + L-Glutamate (R01939, EC 2.6.1.39). Catalysed by kynurenine/2-aminoadipate aminotransferase: AADAT (101797673).
Step 5: 2-Oxoadipate + Enzyme N6-(lipoyl)lysine => [Dihydrolipoyllysine-residue succinyltransferase] S-glutaryldihydrolipoyllysine. 2-Oxoadipate + Enzyme N6-(lipoyl)lysine <=> [Dihydrolipoyllysine-residue succinyltransferase] S-glutaryldihydrolipoyllysine + CO2 (R01940, EC 1.2.4.-). Catalysed by 2-oxoadipate dehydrogenase E1 component: DHTKD1 (101799410). Alternatively: 2-Oxoadipate + Thiamin diphosphate <=> 4-Carboxy-1-hydroxybutyryl-ThPP + CO2 (R13166, EC 1.2.4.-). Catalysed by 2-oxoadipate dehydrogenase E1 component: DHTKD1. Then: 4-Carboxy-1-hydroxybutyryl-ThPP + Enzyme N6-(lipoyl)lysine <=> [Dihydrolipoyllysine-residue succinyltransferase] S-glutaryldihydrolipoyllysine + Thiamin diphosphate (R13167, EC 1.2.4.-). Catalysed by 2-oxoadipate dehydrogenase E1 component: DHTKD1.
Step 6: [Dihydrolipoyllysine-residue succinyltransferase] S-glutaryldihydrolipoyllysine => Glutaryl-CoA. Glutaryl-CoA + Enzyme N6-(dihydrolipoyl)lysine <=> CoA + [Dihydrolipoyllysine-residue succinyltransferase] S-glutaryldihydrolipoyllysine (R02571, EC 2.3.1.61). Catalysed by 2-oxoglutarate dehydrogenase E2 component (dihydrolipoamide succinyltransferase): DLST (101800749).
Alternative to steps 5-6: 2-Oxoadipate => Glutaryl-CoA. 2-Oxoadipate + CoA + NAD+ <=> Glutaryl-CoA + CO2 + NADH + H+ (R01933, EC 1.2.1.-). Catalysed by dihydrolipoyl dehydrogenase: DLD (101801299), DLD (119716295); 2-oxoglutarate dehydrogenase E2 component (dihydrolipoamide succinyltransferase): DLST; 2-oxoadipate dehydrogenase E1 component: DHTKD1.
Step 7: New starting compound: Enzyme N6-(dihydrolipoyl)lysine => Enzyme N6-(lipoyl)lysine. Enzyme N6-(dihydrolipoyl)lysine + NAD+ <=> Enzyme N6-(lipoyl)lysine + NADH + H+ (R07618, EC 1.8.1.4). Catalysed by dihydrolipoyl dehydrogenase: DLD.
Step 8: From the product of step 6: Glutaryl-CoA => Crotonoyl-CoA. Reaction R02488. No gene is listed for this step.
Step 9: Crotonoyl-CoA => (S)-3-Hydroxybutanoyl-CoA. (S)-3-Hydroxybutanoyl-CoA <=> Crotonoyl-CoA + H2O (R03026, EC 4.2.1.17). Catalysed by enoyl-CoA hydratase: ECHS1 (101801447); enoyl-CoA hydratase / 3-hydroxyacyl-CoA dehydrogenase / 3,2-trans-enoyl-CoA isomerase: EHHADH (101795970); enoyl-CoA hydratase / long-chain 3-hydroxyacyl-CoA dehydrogenase: HADHA (101799809).
Step 10: (S)-3-Hydroxybutanoyl-CoA <=> Acetoacetyl-CoA. (S)-3-Hydroxybutanoyl-CoA + NAD+ <=> Acetoacetyl-CoA + NADH + H+ (R01975, EC 1.1.1.35). Catalysed by 3-hydroxyacyl-CoA dehydrogenase: HADH (101795779); enoyl-CoA hydratase / 3-hydroxyacyl-CoA dehydrogenase / 3,2-trans-enoyl-CoA isomerase: EHHADH.

Further reactions:
Acetoacetyl-CoA => Acetyl-CoA. 2 Acetyl-CoA <=> CoA + Acetoacetyl-CoA (R00238, EC 2.3.1.9). Catalysed by acetyl-CoA C-acetyltransferase: ACAT2 (101793009), ACAT1 (101789922).
L-Pipecolate => (S)-2,3,4,5-Tetrahydropyridine-2-carboxylate. L-Pipecolate + Oxygen <=> (S)-2,3,4,5-Tetrahydropyridine-2-carboxylate + Hydrogen peroxide (R02204, EC 1.5.3.7). Catalysed by sarcosine oxidase / L-pipecolate oxidase: PIPOX (113845621).
Protein lysine => Procollagen 5-hydroxy-L-lysine. Protein lysine + 2-Oxoglutarate + Oxygen <=> Procollagen 5-hydroxy-L-lysine + Succinate + CO2 (R03376, EC 1.14.11.4). Catalysed by procollagen-lysine,2-oxoglutarate 5-dioxygenase 1: PLOD1 (101789966); procollagen-lysine,2-oxoglutarate 5-dioxygenase 2: PLOD2 (101803465).
Procollagen 5-hydroxy-L-lysine => 5-(D-Galactosyloxy)-L-lysine-procollagen. UDP-alpha-D-galactose + Procollagen 5-hydroxy-L-lysine <=> UDP + 5-(D-Galactosyloxy)-L-lysine-procollagen (R03380, EC 2.4.1.50). Catalysed by collagen beta-1,O-galactosyltransferase: COLGALT2 (101799213).
L-Hydroxylysine => 5-Phosphooxy-L-lysine. GTP + L-Hydroxylysine <=> GDP + 5-Phosphooxy-L-lysine (R03378, EC 2.7.1.81). Catalysed by hydroxylysine kinase: HYKK (110354194).
5-Phosphooxy-L-lysine => L-2-Aminoadipate 6-semialdehyde. 5-Phosphooxy-L-lysine + H2O <=> L-2-Aminoadipate 6-semialdehyde + Ammonia + Orthophosphate (R10270, EC 4.2.3.134). Catalysed by 5-phosphonooxy-L-lysine phospho-lyase: PHYKPL (101797808).
Protein lysine => Protein N6-methyl-L-lysine. Protein lysine + S-Adenosyl-L-methionine <=> Protein N6-methyl-L-lysine + S-Adenosyl-L-homocysteine (R03875, EC 2.1.1.354, 2.1.1.355, 2.1.1.356, 2.1.1.357, 2.1.1.359, 2.1.1.360, 2.1.1.361, 2.1.1.364, 2.1.1.367, 2.1.1.370, 2.1.1.371, 2.1.1.60). Catalysed by [histone H3]-lysine9 N-methyltransferase (ecotropic virus integration site 1 protein): MECOM (101793295); [histone H3]-lysine4 N-trimethyltransferase ASH1L: ASH1L (119713747); [histone H3]-lysine4 N-trimethyltransferase MLL1: KMT2A (101797321); [histone H3]-lysine4 N-trimethyltransferase MLL2: KMT2D (119715282); [histone H3]-lysine4 N-trimethyltransferase MLL3: KMT2C (101796266); [histone H3]-lysine4 N-trimethyltransferase MLL5: KMT2E (101805084); [histone H3]-lysine9 N-trimethyltransferase SUV39H: SUV39H2 (101796000); [histone H3]-lysine9 N-trimethyltransferase EHMT: EHMT1 (101805087); [histone H3]-lysine4 N-trimethyltransferase SETD1: SETD1B (101803072); [histone H3]-lysine36 N-trimethyltransferase: SETD2 (113842604); [histone H3]-lysine36 N-dimethyltransferase NSD2: NSD2 (101792888); [histone H3]-lysine4 N-dimethyltransferase / [histone H3]-lysine27 N-dimethyltransferase: NSD3 (101796335); [histone H3]-lysine4/36 N-trimethyltransferase SMYD: SMYD1 (101800831), SMYD2 (101790791), SMYD3 (101801343); [histone H3]-lysine79 N-trimethyltransferase: DOT1L (101804645); [histone H4]-lysine20 N-methyltransferase SETD8: KMT5A (101791981); [histone H3]-lysine27 N-trimethyltransferase EZH2: EZH2 (101793453); [histone H3]-lysine4 N-methyltransferase: SETD7 (101800254); [histone H3]-lysine9 N-trimethyltransferase PRDM2: PRDM2 (101795723); [histone H3]-lysine36 N-dimethyltransferase SETMAR: 101794070, 106020314, 119712998; [histone H3]-lysine36 N-dimethyltransferase NSD1: NSD1 (101789499); [histone H3]-lysine27 N-trimethyltransferase EZH1: EZH1 (101791765); [histone H3]-lysine9 N-trimethyltransferase SETDB2: SETDB2 (101790074); calmodulin-lysine N-methyltransferase: CAMKMT (101799596); [histone H4]-lysine20 N-methyltransferase PRDM6: PRDM6 (101791393); [histone H3]-lysine9 N-methyltransferase: PRDM16 (101798424).
Protein N6-methyl-L-lysine => Protein N6,N6-dimethyl-L-lysine. S-Adenosyl-L-methionine + Protein N6-methyl-L-lysine <=> S-Adenosyl-L-homocysteine + Protein N6,N6-dimethyl-L-lysine (R04866, EC 2.1.1.354, 2.1.1.355, 2.1.1.356, 2.1.1.357, 2.1.1.359, 2.1.1.360, 2.1.1.362, 2.1.1.370, 2.1.1.371, 2.1.1.60). Catalysed by [histone H3]-lysine4 N-trimethyltransferase ASH1L: ASH1L; [histone H3]-lysine4 N-trimethyltransferase MLL1: KMT2A; [histone H3]-lysine4 N-trimethyltransferase MLL2: KMT2D; [histone H3]-lysine4 N-trimethyltransferase MLL3: KMT2C; [histone H3]-lysine4 N-trimethyltransferase MLL5: KMT2E; [histone H3]-lysine9 N-trimethyltransferase SUV39H: SUV39H2; [histone H3]-lysine9 N-trimethyltransferase EHMT: EHMT1; [histone H3]-lysine4 N-trimethyltransferase SETD1: SETD1B; [histone H3]-lysine36 N-trimethyltransferase: SETD2; [histone H3]-lysine36 N-dimethyltransferase NSD2: NSD2; [histone H3]-lysine4 N-dimethyltransferase / [histone H3]-lysine27 N-dimethyltransferase: NSD3; [histone H3]-lysine4/36 N-trimethyltransferase SMYD: SMYD1, SMYD2, SMYD3; [histone H3]-lysine79 N-trimethyltransferase: DOT1L; [histone H4]-N-methyl-L-lysine20 N-methyltransferase: KMT5B (101803754); [histone H3]-lysine27 N-trimethyltransferase EZH2: EZH2; [histone H3]-lysine9 N-trimethyltransferase PRDM2: PRDM2; [histone H3]-lysine36 N-dimethyltransferase SETMAR: 101794070, 106020314, 119712998; [histone H3]-lysine36 N-dimethyltransferase NSD1: NSD1; [histone H3]-lysine27 N-trimethyltransferase EZH1: EZH1; [histone H3]-lysine9 N-trimethyltransferase SETDB2: SETDB2; calmodulin-lysine N-methyltransferase: CAMKMT.
Protein N6,N6-dimethyl-L-lysine => Protein N6,N6,N6-trimethyl-L-lysine. S-Adenosyl-L-methionine + Protein N6,N6-dimethyl-L-lysine <=> S-Adenosyl-L-homocysteine + Protein N6,N6,N6-trimethyl-L-lysine (R04867, EC 2.1.1.354, 2.1.1.355, 2.1.1.356, 2.1.1.359, 2.1.1.360, 2.1.1.366, 2.1.1.60). Catalysed by [histone H3]-lysine4 N-trimethyltransferase ASH1L: ASH1L; [histone H3]-lysine4 N-trimethyltransferase MLL1: KMT2A; [histone H3]-lysine4 N-trimethyltransferase MLL2: KMT2D; [histone H3]-lysine4 N-trimethyltransferase MLL3: KMT2C; [histone H3]-lysine4 N-trimethyltransferase MLL5: KMT2E; [histone H3]-lysine9 N-trimethyltransferase SUV39H: SUV39H2; [histone H3]-lysine9 N-trimethyltransferase EHMT: EHMT1; [histone H3]-N6,N6-dimethyl-lysine9 N-methyltransferase: SETDB1 (101794756); [histone H3]-lysine4 N-trimethyltransferase SETD1: SETD1B; [histone H3]-lysine36 N-trimethyltransferase: SETD2; [histone H3]-lysine36 N-dimethyltransferase NSD2: NSD2; [histone H3]-lysine4 N-dimethyltransferase / [histone H3]-lysine27 N-dimethyltransferase: NSD3; [histone H3]-lysine4/36 N-trimethyltransferase SMYD: SMYD1, SMYD2, SMYD3; [histone H3]-lysine79 N-trimethyltransferase: DOT1L; [histone H3]-lysine27 N-trimethyltransferase EZH2: EZH2; [histone H3]-lysine9 N-trimethyltransferase PRDM2: PRDM2; [histone H3]-lysine36 N-dimethyltransferase NSD1: NSD1; [histone H3]-lysine27 N-trimethyltransferase EZH1: EZH1; [histone H3]-lysine9 N-trimethyltransferase SETDB2: SETDB2; calmodulin-lysine N-methyltransferase: CAMKMT.
N6,N6,N6-Trimethyl-L-lysine => (3S)-3-Hydroxy-N6,N6,N6-trimethyl-L-lysine. N6,N6,N6-Trimethyl-L-lysine + 2-Oxoglutarate + Oxygen <=> (3S)-3-Hydroxy-N6,N6,N6-trimethyl-L-lysine + Succinate + CO2 (R03451, EC 1.14.11.8). Catalysed by trimethyllysine dioxygenase: TMLHE (101794183), 119712983.
4-Trimethylammoniobutanal => 4-Trimethylammoniobutanoate. 4-Trimethylammoniobutanal + NAD+ + H2O <=> 4-Trimethylammoniobutanoate + NADH + H+ (R03283, EC 1.2.1.3, 1.2.1.47). Catalysed by aldehyde dehydrogenase (NAD+): 101792386, 113839590, 113839578, 119713271, ALDH2 (119718518); aldehyde dehydrogenase family 9 member A1: ALDH9A1 (101799816); aldehyde dehydrogenase family 7 member A1: ALDH7A1.
4-Trimethylammoniobutanoate => Carnitine. 4-Trimethylammoniobutanoate + 2-Oxoglutarate + Oxygen <=> Carnitine + Succinate + CO2 (R02397, EC 1.14.11.1). Catalysed by gamma-butyrobetaine dioxygenase: BBOX1 (101793349).
